MapMan bin: Cell cycle organisation > mitosis and meiosis > sister chromatid separation > cohesin establishment > cohesin cofactor (WAPL)
Species: Magnolia biondii
Database: MapMan bin assignment (PLAZA 5.0)
Identifier: 13.3.4.3.1
Parent bin: Cell cycle organisation > mitosis and meiosis > sister chromatid separation > cohesin establishment

Genes assigned to this bin (4):
- MBI18_g21247_MAGBIO
- MBI19_g07393_MAGBIO
- MBI17_g03751_MAGBIO
- MBI19_g13594_MAGBIO
